CTP biosynthesis via de novo pathway in Roseivirga seohaensis subsp. aquiponti

Class: Pyrimidine metabolism. Proteins placed by automatic annotation (unreviewed entries).

Sub-pathway: UDP from UMP (UMPK route)
Step 1 of 1: UMP kinase (EC 2.7.4.22). Genes: pyrH (OB69_06815, A0A0L8AMZ0)
  UMP + ATP = UDP + ADP [RHEA:24400]

Sub-pathway: CTP from UDP
Step 2 of 2: CTP synthase (glutamine hydrolyzing) (EC 6.3.4.2). Genes: pyrG (OB69_08430, A0A0L8ALF0)
  UTP + L-glutamine + ATP + H2O = CTP + L-glutamate + ADP + phosphate + 2 H(+) [RHEA:26426]
  UTP + NH4(+) + ATP = CTP + ADP + phosphate + 2 H(+) [RHEA:16597]
  L-glutamine + H2O = L-glutamate + NH4(+) [RHEA:15889]
